DNA damage response > nucleotide excision repair (NER) > transcription-coupled nucleotide excision repair (TC-NER) > DNA repair protein (CSB/ERCC6)
Zea mays, MapMan bin assignment (PLAZA 5.0)

Identifier: 14.6.2.2
Parent bin: DNA damage response > nucleotide excision repair (NER) > transcription-coupled nucleotide excision repair (TC-NER)

Genes assigned to this bin (1):
- LOC103649923 (DNA excision repair protein CSB)
